A KEGG organism pathway
Organism: Staphylococcus simiae (Prokaryotes > Bacteria > Bacilli > Staphylococcus)
Projected from a reference pathway through KEGG orthologs, so not all of it need apply to this organism.

## Reactions
- D-Ornithine <=> 5-Amino-2-oxopentanoic acid. D-Ornithine + 2-Oxo acid <=> 5-Amino-2-oxopentanoic acid + D-Amino acid (R02459, EC 2.6.1.21). Catalysed by D-alanine transaminase: dat (SAMEA4384339_1633).
- D-Arginine <=> 5-Guanidino-2-oxopentanoate. D-Arginine + 2-Oxo acid <=> 5-Guanidino-2-oxopentanoate + D-Amino acid (R02924, EC 2.6.1.21). Catalysed by D-alanine transaminase: dat.
- L-Alanine <=> D-Alanine (R00401, EC 5.1.1.1). Catalysed by alanine racemase: alr2 (SAMEA4384339_1298), alr1 (SAMEA4384339_1911).
- D-Alanine <=> Pyruvate. D-Alanine + 2-Oxoglutarate <=> Pyruvate + D-Glutamate (R01148, EC 2.6.1.21). Catalysed by D-alanine transaminase: dat.
- D-Alanine => D-Alanyl-D-alanine. ATP + 2 D-Alanine <=> ADP + Orthophosphate + D-Alanyl-D-alanine (R01150, EC 6.3.2.4). Catalysed by D-alanine-D-alanine ligase: ddl (SAMEA4384339_1918).
- D-Alanine <=> Pyruvate. D-Amino acid + Pyruvate <=> 2-Oxo acid + D-Alanine (R01344, EC 2.6.1.21). Catalysed by D-alanine transaminase: dat.
- D-Alanine => O-D-Alanyl-poly(ribitol phosphate). ATP + D-Alanine + Poly(ribitol phosphate) <=> AMP + Diphosphate + O-D-Alanyl-poly(ribitol phosphate) (R02718, EC 6.1.1.13). Catalysed by D-alanine--poly(phosphoribitol) ligase subunit 1: dltA (SAMEA4384339_0790); D-alanine--poly(phosphoribitol) ligase subunit 2: dltC (SAMEA4384339_0792).
- D-Glutamine => D-Glutamate. D-Glutamine + H2O <=> D-Glutamate + Ammonia (R01579, EC 3.5.1.2). Catalysed by phosphoribosylformylglycinamidine synthase subunit PurQ / glutaminase: purQ (SAMEA4384339_0980).
- D-Glutamate => UDP-N-acetylmuramoyl-L-alanyl-D-glutamate. ATP + UDP-N-acetylmuramoyl-L-alanine + D-Glutamate <=> ADP + Orthophosphate + UDP-N-acetylmuramoyl-L-alanyl-D-glutamate (R02783, EC 6.3.2.9). Catalysed by UDP-N-acetylmuramoylalanine--D-glutamate ligase: murD (SAMEA4384339_1071).
- L-Glutamate <=> D-Glutamate (R00260, EC 5.1.1.3). Catalysed by glutamate racemase: murI (SAMEA4384339_1055).
- L-Ornithine <=> D-Ornithine (R00672, EC 5.1.1.12). Catalysed by ornithine racemase: SAMEA4384339_2023.
- D-Phenylalanine <=> Phenylpyruvate. D-Phenylalanine + 2-Oxoglutarate <=> Phenylpyruvate + D-Glutamate (R01582, EC 2.6.1.21). Catalysed by D-alanine transaminase: dat.
- meso-2,6-Diaminoheptanedioate => L-Lysine. meso-2,6-Diaminoheptanedioate <=> L-Lysine + CO2 (R00451, EC 4.1.1.20). Catalysed by diaminopimelate decarboxylase: lysA (SAMEA4384339_1299).
- D-Lysine => 6-Amino-2-oxohexanoate. D-Lysine + 2-Oxo acid <=> 6-Amino-2-oxohexanoate + D-Amino acid (R02851, EC 2.6.1.21). Catalysed by D-alanine transaminase: dat.

The pathway described above: D-Amino acid metabolism - Staphylococcus simiae
KEGG pathway ssim00470
Class: Metabolism > Metabolism of other amino acids
